A KEGG organism pathway
Organism: Enterobacter kobei ENHKU01 (Prokaryotes > Bacteria > Enterobacteria > Enterobacter)
The steps and any description are KEGG's general ones. This genome's genes are matched to them by orthology.
Only part of this genome's gene assignments is listed here.

Reactions
  1-Hydroxymethylnaphthalene => 1-Naphthaldehyde. 1-Hydroxymethylnaphthalene + NAD+ <=> 1-Naphthaldehyde + NADH + H+ (R06917, EC 1.1.1.1). Catalysed by S-(hydroxymethyl)glutathione dehydrogenase / alcohol dehydrogenase: ECENHK_10740; acetaldehyde dehydrogenase / alcohol dehydrogenase: ECENHK_12810; alcohol dehydrogenase, propanol-preferring: ECENHK_11405.
  (2-Naphthyl)methanol => 2-Naphthaldehyde. (2-Naphthyl)methanol + NAD+ <=> 2-Naphthaldehyde + NADH + H+ (R06927, EC 1.1.1.1). Catalysed by S-(hydroxymethyl)glutathione dehydrogenase / alcohol dehydrogenase: ECENHK_10740; acetaldehyde dehydrogenase / alcohol dehydrogenase: ECENHK_12810; alcohol dehydrogenase, propanol-preferring: ECENHK_11405.

The pathway described above: Naphthalene degradation - Enterobacter kobei ENHKU01
KEGG pathway eno00626
Class: Metabolism > Xenobiotics biodegradation and metabolism
